One subsystem of EMBL GEMs Enterococcus thailandicus F0711D 46, a genome-scale metabolic model of Enterococcus thailandicus F0711D 46: 9 reactions and 8 genes.
The model file names no subsystems; reactions are grouped by the subsystem or pathway that their identifiers have in BiGG, VMH, KEGG or MetaCyc, so a group may be only a fragment of its pathway.

1. D-serine dehydrogenase
   NADP+ + D-Serine <-> 2-Aminomalonate semialdehyde + H+ + NADPH  (cytosol)
   Genes: WP_067482698.1

2. L-serine dehydrogenase, EC 1.1.1.276
   NADP+ + L-Serine <-> 2-Aminomalonate semialdehyde + H+ + NADPH  (cytosol)
   Genes: CK496_RS07265 or WP_067482698.1

3. Glycerate kinase, EC 2.7.1.31
   ATP + (R)-Glycerate -> D-Glycerate 2-phosphate + ADP + H+  (cytosol)
   Genes: WP_067485215.1

4. Phosphoglycerate dehydrogenase, EC 1.1.1.95
   3-Phospho-D-glycerate + NAD+ -> 3-Phosphohydroxypyruvate + H+ + NADH  (cytosol)
   Genes: WP_067482726.1 or WP_067482861.1

5. Phosphoserine transaminase, EC 2.6.1.52
   3-Phosphohydroxypyruvate + L-Glutamate -> 2-Oxoglutarate + O-Phospho-L-serine  (cytosol)

6. Phosphoserine phosphatase (L-serine), EC 3.1.3.3
   H2O + O-Phospho-L-serine -> Phosphate + L-Serine  (cytosol)

7. Glycine hydroxymethyltransferase, reversible, EC 2.1.2.1
   L-Serine + 5,6,7,8-Tetrahydrofolate <-> Glycine + H2O + 5,10-Methylenetetrahydrofolate  (cytosol)
   Genes: WP_067482806.1

8. Glycine C-acetyltransferase, EC 2.3.1.37
   Acetyl-CoA + Glycine <-> L-2-Amino-3-oxobutanoate + CoA  (cytosol)

9. L-serine deaminase, EC 4.3.1.19
   L-Serine -> Ammonium + Pyruvate  (cytosol)
   Genes: sdaAB and sdaAA

Subsystem: Glycine and Serine Metabolism